MapMan bin: Enzyme classification > EC_1 oxidoreductases > EC_1.3 oxidoreductase acting on CH-CH group of donor
Species: Actinidia chinensis
Database: MapMan bin assignment (PLAZA 5.0)
Identifier: 50.1.3
Parent bin: Enzyme classification > EC_1 oxidoreductases

Genes assigned to this bin (39):
Actinidia11050 Actinidia10027 Actinidia15343 Actinidia08390 Actinidia10026 Actinidia14757 Actinidia06745 Actinidia36181 Actinidia13594 Actinidia08389 Actinidia11332 Actinidia18146 Actinidia11432 Actinidia21989 Actinidia38987 Actinidia28969 Actinidia17057 Actinidia35913 Actinidia28967 Actinidia29402 Actinidia05923 Actinidia38475 Actinidia16532 Actinidia00448 Actinidia20920
Actinidia01927 Actinidia32324 Actinidia30824 Actinidia28966 Actinidia04667 Actinidia05591 Actinidia22530 Actinidia40469 Actinidia18145 Actinidia04668 Actinidia04541 Actinidia27889 Actinidia31644 Actinidia00169
